UDP-N-acetyl-alpha-D-glucosamine biosynthesis in Paenibacillus macerans

Class: Nucleotide-sugar biosynthesis. Proteins placed by automatic annotation (unreviewed entries).

Sub-pathway: UDP-N-acetyl-alpha-D-glucosamine from N-acetyl-alpha-D-glucosamine 1-phosphate
Step 1 of 1: UDP-N-acetylglucosamine diphosphorylase (EC 2.7.7.23); glucosamine-1-phosphate N-acetyltransferase (EC 2.3.1.157). Genes: glmU (DJ90_6280, A0A090XU89)
  N-acetyl-alpha-D-glucosamine 1-phosphate + UTP + H(+) = UDP-N-acetyl-alpha-D-glucosamine + diphosphate [RHEA:13509]
  alpha-D-glucosamine 1-phosphate + acetyl-CoA = N-acetyl-alpha-D-glucosamine 1-phosphate + CoA + H(+) [RHEA:13725]
